A KEGG organism pathway
Organism: Mycoplasma ovis (Prokaryotes > Bacteria > Mycoplasmatota > Mycoplasma)
Genes are placed on KEGG's reference pathway by orthology. The organism may not use every step.
Only part of this genome's gene assignments is listed here.

## Reactions
  L-Selenocysteine => L-Alanine + Hydrogen selenide. L-Selenocysteine + Reduced acceptor <=> Hydrogen selenide + L-Alanine + Acceptor (R03599, EC 4.4.1.16). Catalysed by cysteine desulfurase / selenocysteine lyase: OVS_00390.
  L-Selenomethionine => Selenomethionyl-tRNA(Met). ATP + L-Selenomethionine + tRNA(Met) <=> AMP + Diphosphate + Selenomethionyl-tRNA(Met) (R04773, EC 6.1.1.10). Catalysed by methionyl-tRNA synthetase: OVS_00415.
  Selenite => Hydrogen selenide. Hydrogen selenide + 3 NADP+ + 3 H2O <=> Selenite + 3 NADPH + 5 H+ (R03596, EC 1.8.1.9). Catalysed by thioredoxin reductase (NADPH): OVS_02380.
  Methylselenic acid => Methaneselenol. 2 NADPH + 2 H+ + Methylselenic acid <=> 2 NADP+ + 2 H2O + Methaneselenol (R09372, EC 1.8.1.9). Catalysed by thioredoxin reductase (NADPH): OVS_02380.

The pathway described above: Selenocompound metabolism - Mycoplasma ovis
KEGG pathway mov00450
Class: Metabolism > Metabolism of other amino acids
